A KEGG organism pathway
Organism: Streptomyces roseicoloratus (Prokaryotes > Bacteria > Actinomycetota > Streptomyces)
Projected from a reference pathway through KEGG orthologs, so not all of it need apply to this organism.

## Reaction sequence 1
(1) D-Fructose 6-phosphate <=> D-Mannose 6-phosphate. D-Mannose 6-phosphate <=> D-Fructose 6-phosphate (R00772, EC 5.3.1.8). Catalysed by mannose-6-phosphate isomerase: manA (RGF97_20480).
(2) D-Mannose 6-phosphate <=> D-Mannose 1-phosphate (R01818, EC 5.4.2.8). Catalysed by phosphomannomutase: RGF97_11645, RGF97_20465; mannose-1-phosphate guanylyltransferase / phosphomannomutase: RGF97_29170.
(3) D-Mannose 1-phosphate => GDP-mannose. GTP + D-Mannose 1-phosphate <=> Diphosphate + GDP-mannose (R00885, EC 2.7.7.13). Catalysed by mannose-1-phosphate guanylyltransferase: RGF97_20410; mannose-1-phosphate guanylyltransferase / phosphomannomutase: RGF97_29170.

## Further reactions
* D-Fructose => D-Fructose 6-phosphate. ATP + D-Fructose <=> ADP + D-Fructose 6-phosphate (R00760, EC 2.7.1.4). Catalysed by fructokinase: RGF97_26370.
* D-Fructose 6-phosphate => D-Fructose 1,6-bisphosphate. ATP + D-Fructose 6-phosphate <=> ADP + D-Fructose 1,6-bisphosphate (R00756, EC 2.7.1.11). Catalysed by ATP-dependent phosphofructokinase / diphosphate-dependent phosphofructokinase: RGF97_09100, RGF97_29825.
* D-Fructose 1,6-bisphosphate => D-Fructose 6-phosphate. D-Fructose 1,6-bisphosphate + H2O <=> D-Fructose 6-phosphate + Orthophosphate (R00762, EC 3.1.3.11). Catalysed by fructose-1,6-bisphosphatase II: glpX (RGF97_10910).
* D-Fructose 6-phosphate <=> D-Fructose 1,6-bisphosphate. Diphosphate + D-Fructose 6-phosphate <=> Orthophosphate + D-Fructose 1,6-bisphosphate (R00764, EC 2.7.1.90). Catalysed by ATP-dependent phosphofructokinase / diphosphate-dependent phosphofructokinase: RGF97_09100, RGF97_29825.
* D-Fructose 1,6-bisphosphate <=> D-Glyceraldehyde 3-phosphate. D-Fructose 1,6-bisphosphate <=> Glycerone phosphate + D-Glyceraldehyde 3-phosphate (R01068, EC 4.1.2.13). Catalysed by fructose-bisphosphate aldolase, class II: fbaA (RGF97_17495).
* D-Glyceraldehyde 3-phosphate <=> Glycerone phosphate (R01015, EC 5.3.1.1). Catalysed by triosephosphate isomerase (TIM): tpiA (RGF97_26430).
* D-Fructose 1-phosphate <=> Glycerone phosphate + D-Glyceraldehyde (R02568, EC 4.1.2.13). Catalysed by fructose-bisphosphate aldolase, class II: fbaA.
* alpha-D-Glucose <=> D-Fructose (R00878, EC 5.3.1.5). Catalysed by xylose isomerase: xylA (RGF97_32245).
* D-Allose 6-phosphate <=> D-Allulose 6-phosphate (R09030, EC 5.3.1.6). Catalysed by ribose 5-phosphate isomerase B: RGF97_22790.
* L-Fucose => L-Fucono-1,5-lactone. L-Fucose + NAD+ <=> L-Fucono-1,5-lactone + NADH + H+ (R08926, EC 1.1.1.122). Catalysed by D-threo-aldose 1-dehydrogenase: RGF97_30580.
* D-Mannitol 1-phosphate <=> Mannitol. D-Mannitol 1-phosphate + H2O <=> Mannitol + Orthophosphate (R02167, EC 3.1.3.22). Catalysed by mannitol-1-/sugar-/sorbitol-6-phosphatase: RGF97_13330, RGF97_24050.

The pathway described above: Fructose and mannose metabolism - Streptomyces roseicoloratus
KEGG pathway sroc00051
Class: Metabolism > Carbohydrate metabolism

## Modules complete in this genome
* GDP-Man biosynthesis, Fru-6P => GDP-Man (M01000)
